A KEGG organism pathway
Organism: Psittacula echo (Mauritius parakeet) (Eukaryotes > Animals > Birds > Psittaciformes)
The steps and any description are KEGG's general ones. This genome's genes are matched to them by orthology.
Only part of this genome's gene assignments is listed here.

Reactions
* 1D-myo-Inositol 3-phosphate => myo-Inositol. 1D-myo-Inositol 3-phosphate + H2O <=> myo-Inositol + Orthophosphate (R01187, EC 3.1.3.25). Catalysed by myo-inositol-1(or 4)-monophosphatase: IMPA2 (308217426), IMPA1 (308217685).
* 1-Phosphatidyl-D-myo-inositol => 1,2-Diacyl-sn-glycerol + Inositol 1-phosphate. 1-Phosphatidyl-D-myo-inositol + H2O <=> Inositol 1-phosphate + 1,2-Diacyl-sn-glycerol (R03332, EC 3.1.4.11). Catalysed by phosphatidylinositol phospholipase C, gamma-1: LOC308217945 (308217945), PLCG1 (308226125); phosphatidylinositol phospholipase C, beta: PLCB1 (308219771), PLCB4 (308220349), PLCB2 (308220925).
* Inositol 1-phosphate => myo-Inositol. Inositol 1-phosphate + H2O <=> myo-Inositol + Orthophosphate (R01185, EC 3.1.3.25). Catalysed by myo-inositol-1(or 4)-monophosphatase: IMPA2, IMPA1.
* 1-Phosphatidyl-D-myo-inositol => 1-Phosphatidyl-1D-myo-inositol 4-phosphate. ATP + 1-Phosphatidyl-D-myo-inositol <=> ADP + 1-Phosphatidyl-1D-myo-inositol 4-phosphate (R03361, EC 2.7.1.67). Catalysed by phosphatidylinositol 4-kinase B: PI4KB (308230432).
* 1-Phosphatidyl-D-myo-inositol 4,5-bisphosphate => D-myo-Inositol 1,4,5-trisphosphate + 1,2-Diacyl-sn-glycerol. 1-Phosphatidyl-D-myo-inositol 4,5-bisphosphate + H2O <=> D-myo-Inositol 1,4,5-trisphosphate + 1,2-Diacyl-sn-glycerol (R03435, EC 3.1.4.11). Catalysed by phosphatidylinositol phospholipase C, gamma-1: LOC308217945, PLCG1; phosphatidylinositol phospholipase C, beta: PLCB1, PLCB4, PLCB2.
* myo-Inositol 4-phosphate => myo-Inositol. myo-Inositol 4-phosphate + H2O <=> myo-Inositol + Orthophosphate (R01186, EC 3.1.3.25). Catalysed by myo-inositol-1(or 4)-monophosphatase: IMPA2, IMPA1.
* D-myo-Inositol 1,4,5-trisphosphate => 1D-myo-Inositol 1,3,4,5-tetrakisphosphate. ATP + D-myo-Inositol 1,4,5-trisphosphate <=> ADP + 1D-myo-Inositol 1,3,4,5-tetrakisphosphate (R03433, EC 2.7.1.127). Catalysed by 1D-myo-inositol-triphosphate 3-kinase: ITPKA (308220964).
* 1D-myo-Inositol 1,3,4-trisphosphate => 1D-myo-Inositol 1,3,4,6-tetrakisphosphate. ATP + 1D-myo-Inositol 1,3,4-trisphosphate <=> ADP + 1D-myo-Inositol 1,3,4,6-tetrakisphosphate (R03429, EC 2.7.1.159). Catalysed by inositol-1,3,4-trisphosphate 5/6-kinase / inositol-tetrakisphosphate 1-kinase: ITPK1 (308222152).
* 1D-myo-Inositol 1,3,4,6-tetrakisphosphate => 1D-myo-Inositol 1,3,4,5,6-pentakisphosphate. ATP + 1D-myo-Inositol 1,3,4,6-tetrakisphosphate <=> ADP + 1D-myo-Inositol 1,3,4,5,6-pentakisphosphate (R03478, EC 2.7.1.140). Catalysed by inositol-polyphosphate multikinase: IPMK (308223324).
* 1D-myo-Inositol 1,3,4,5-tetrakisphosphate => 1D-myo-Inositol 1,3,4,5,6-pentakisphosphate. ATP + 1D-myo-Inositol 1,3,4,5-tetrakisphosphate <=> ADP + 1D-myo-Inositol 1,3,4,5,6-pentakisphosphate (R10953, EC 2.7.1.151). Catalysed by inositol-polyphosphate multikinase: IPMK.
* D-myo-Inositol 1,4,5-trisphosphate => 1D-myo-Inositol 1,4,5,6-tetrakisphosphate. ATP + D-myo-Inositol 1,4,5-trisphosphate <=> ADP + 1D-myo-Inositol 1,4,5,6-tetrakisphosphate (R05800, EC 2.7.1.151). Catalysed by inositol-polyphosphate multikinase: IPMK.
* 1D-myo-Inositol 1,4,5,6-tetrakisphosphate => 1D-myo-Inositol 1,3,4,5,6-pentakisphosphate. ATP + 1D-myo-Inositol 1,4,5,6-tetrakisphosphate <=> ADP + 1D-myo-Inositol 1,3,4,5,6-pentakisphosphate (R05801, EC 2.7.1.151). Catalysed by inositol-polyphosphate multikinase: IPMK.
* 1-Phosphatidyl-D-myo-inositol 4,5-bisphosphate => 1-Phosphatidyl-1D-myo-inositol 4-phosphate. 1-Phosphatidyl-D-myo-inositol 4,5-bisphosphate + H2O <=> 1-Phosphatidyl-1D-myo-inositol 4-phosphate + Orthophosphate (R04404, EC 3.1.3.36). Catalysed by inositol polyphosphate 5-phosphatase INPP5E: INPP5E (308227755); synaptojanin: SYNJ1 (308218284), SYNJ2 (308220517).
* 1-Phosphatidyl-1D-myo-inositol 4-phosphate => 1-Phosphatidyl-1D-myo-inositol 3,4-bisphosphate. ATP + 1-Phosphatidyl-1D-myo-inositol 4-phosphate <=> ADP + 1-Phosphatidyl-1D-myo-inositol 3,4-bisphosphate (R05795, EC 2.7.1.154). Catalysed by phosphoinositide-3-kinase regulatory subunit alpha/beta/delta: LOC308224150 (308224150), PIK3R2 (308229677), PIK3R1 (308231301).
* 1-Phosphatidyl-1D-myo-inositol 3-phosphate => 1-Phosphatidyl-D-myo-inositol. 1-Phosphatidyl-1D-myo-inositol 3-phosphate + H2O <=> 1-Phosphatidyl-D-myo-inositol + Orthophosphate (R03363, EC 3.1.3.67). Catalysed by phosphatidylinositol-3,4,5-trisphosphate 3-phosphatase and dual-specificity protein phosphatase PTEN: PTEN (308223157).
* 1-Phosphatidyl-D-myo-inositol => 1-Phosphatidyl-1D-myo-inositol 3-phosphate. ATP + 1-Phosphatidyl-D-myo-inositol <=> ADP + 1-Phosphatidyl-1D-myo-inositol 3-phosphate (R03362, EC 2.7.1.137). Catalysed by phosphatidylinositol 3-kinase: PIK3C3 (308231883); phosphoinositide-3-kinase regulatory subunit alpha/beta/delta: LOC308224150, PIK3R2, PIK3R1.
* 1-Phosphatidyl-1D-myo-inositol 3,5-bisphosphate => 1-Phosphatidyl-1D-myo-inositol 5-phosphate. 1-Phosphatidyl-1D-myo-inositol 3,5-bisphosphate + H2O <=> 1-Phosphatidyl-1D-myo-inositol 5-phosphate + Orthophosphate (R10928, EC 3.1.3.95). Catalysed by myotubularin-related protein 14: MTMR14 (308225107).
* 1-Phosphatidyl-1D-myo-inositol 5-phosphate => 1-Phosphatidyl-D-myo-inositol 4,5-bisphosphate. ATP + 1-Phosphatidyl-1D-myo-inositol 5-phosphate <=> ADP + 1-Phosphatidyl-D-myo-inositol 4,5-bisphosphate (R05803, EC 2.7.1.149). Catalysed by 1-phosphatidylinositol-5-phosphate 4-kinase: PIP4K2B (308229427), PIP4K2C (308230678), PIP4K2A (308232982).
* 1-Phosphatidyl-D-myo-inositol 4,5-bisphosphate => Phosphatidylinositol-3,4,5-trisphosphate. ATP + 1-Phosphatidyl-D-myo-inositol 4,5-bisphosphate <=> ADP + Phosphatidylinositol-3,4,5-trisphosphate (R04545, EC 2.7.1.153). Catalysed by phosphatidylinositol-4,5-bisphosphate 3-kinase catalytic subunit alpha/beta/delta: PIK3CB (308224114), PIK3CA (308224355), PIK3CD (308228214); phosphoinositide-3-kinase regulatory subunit alpha/beta/delta: LOC308224150, PIK3R2, PIK3R1.
* Phosphatidylinositol-3,4,5-trisphosphate => 1-Phosphatidyl-D-myo-inositol 4,5-bisphosphate. Phosphatidylinositol-3,4,5-trisphosphate + H2O <=> 1-Phosphatidyl-D-myo-inositol 4,5-bisphosphate + Orthophosphate (R04513, EC 3.1.3.67). Catalysed by phosphatidylinositol-3,4,5-trisphosphate 3-phosphatase and dual-specificity protein phosphatase PTEN: PTEN.
* Phosphatidylinositol-3,4,5-trisphosphate => 1-Phosphatidyl-1D-myo-inositol 3,4-bisphosphate. Phosphatidylinositol-3,4,5-trisphosphate + H2O <=> 1-Phosphatidyl-1D-myo-inositol 3,4-bisphosphate + Orthophosphate (R09827, EC 3.1.3.36, 3.1.3.86). Catalysed by phosphatidylinositol-3,4,5-trisphosphate 5-phosphatase 2: INPPL1 (308219051), LOC308224821 (308224821); inositol polyphosphate 5-phosphatase INPP5E: INPP5E; synaptojanin: SYNJ1, SYNJ2.
* 1-Phosphatidyl-1D-myo-inositol 4-phosphate => 1,2-Diacyl-sn-glycerol + 1D-myo-Inositol 1,4-bisphosphate. 1-Phosphatidyl-1D-myo-inositol 4-phosphate + H2O <=> 1D-myo-Inositol 1,4-bisphosphate + 1,2-Diacyl-sn-glycerol (R10952, EC 3.1.4.11). Catalysed by phosphatidylinositol phospholipase C, gamma-1: LOC308217945, PLCG1; phosphatidylinositol phospholipase C, beta: PLCB1, PLCB4, PLCB2.
* 1-Phosphatidyl-1D-myo-inositol 4-phosphate => 1-Phosphatidyl-D-myo-inositol. 1-Phosphatidyl-1D-myo-inositol 4-phosphate + H2O <=> 1-Phosphatidyl-D-myo-inositol + Orthophosphate (R11680, EC 3.1.3.-). Catalysed by phosphatidylinositol 4-phosphatase: SACM1L (308217217).

Other genes on the map
* CALM2 (308220602): calmodulin [K02183]
* CALM1 (308220746): calmodulin [K02183]
* CALML4 (308225680): calmodulin [K02183]
* LOC308228960 (308228960): calmodulin [K02183]
* ITPR1 (308225130): inositol 1,4,5-triphosphate receptor type 1 [K04958]
* ITPR2 (308220971): inositol 1,4,5-triphosphate receptor type 2 [K04959]
* PRKCB (308221887): classical protein kinase C beta type [K19662; EC 2.7.11.13]
* PRKCG (308232547): classical protein kinase C gamma type [K19663; EC 2.7.11.13]

The pathway described above: Phosphatidylinositol signaling system - Psittacula echo (Mauritius parakeet)
KEGG pathway pech04070
Class: Environmental Information Processing > Signal transduction
